ecHumanGEM_batch (ecModels, model): Transport reactions (part 18 of 33)
Organism: Homo sapiens
8141 reactions and 608 genes.

4145. Transport of Lipoate  via Sodium Symport
   ATP [cytosol] + H2O [cytosol] + lipoic acid [extracellular] + Na+ [extracellular] -> ADP [cytosol] + H+ [cytosol] + lipoic acid [cytosol] + Na+ [cytosol] + Pi [cytosol]
   Genes: SLC5A6

4146. Sodium Transport (Uniport)
   Na+ [extracellular] -> Na+ [cytosol]
   Genes: SLC5A1 or SLC5A5 or SLC5A3

4147. Sodium/Ammonium Proton Antiporter
   Na+ [cytosol] + NH4+ [extracellular] -> Na+ [extracellular] + NH4+ [cytosol]
   Genes: SLC9A3 or SLC9A1 or SLC9A2

4148. Transport of Ammonium ion via Proton Antiport, EC 2.7.4.6
   H+ [extracellular] + NH4+ [cytosol] -> H+ [cytosol] + NH4+ [extracellular]
   Genes: RHAG or RHBG

4149. Transport of Ammonium ion, Nuclear
   NH4+ [cytosol] -> NH4+ [nucleus]

4150. Transport of Ammonium ion, Peroxisomal, EC 2.7.4.6
   NH4+ [cytosol] -> NH4+ [peroxisome]

4151. Oxalate Transport Out of Peroxisome, EC 4.1.1.23
   oxalate [peroxisome] -> oxalate [cytosol]

4152. Phosphate Transport, Endoplasmic Reticulum
   Pi [endoplasmic reticulum] -> Pi [cytosol]
   Genes: SLC37A4

4153. Phosphate Transporter, Peroxisome, EC 2.4.1.198
   Pi [cytosol] -> Pi [peroxisome]

4154. Fatty Acid Retinol Efflux
   retinyl-ester [cytosol] -> retinyl-ester [extracellular]

4155. Fatty Acid Retinol Efflux (9-Cis)
   Fatty Acid 9-Cis-Retinol [cytosol] -> Fatty Acid 9-Cis-Retinol [extracellular]

4156. Thiamine Diphosphate Transport in via Anion Antiport, Mitochondria
   2 H2O [mitochondria] + thiamin-PP [cytosol] -> 2 H2O [cytosol] + thiamin-PP [mitochondria]

4157. Thiamine Triphosphate Transport in via Anion Antiport
   3 H2O [extracellular] + thiamin-PPP [cytosol] -> 3 H2O [cytosol] + thiamin-PPP [extracellular]
   Genes: SLC19A1

4158. Transport Reaction
   arachidonate [lysosome] -> arachidonate [endoplasmic reticulum]

4159. Transport Reaction
   palmitate [lysosome] -> palmitate [endoplasmic reticulum]

4160. Vesicular Transport
   linoleate [lysosome] -> linoleate [endoplasmic reticulum]

4161. Postulated Transport Reaction
   lanosterol [endoplasmic reticulum] -> lanosterol [peroxisome]

4162. Postulated Transport Reaction
   25(R)DHCA-CoA [endoplasmic reticulum] + ATP [endoplasmic reticulum] + H2O [endoplasmic reticulum] -> 25(R)DHCA-CoA [peroxisome] + ADP [endoplasmic reticulum] + H+ [endoplasmic reticulum] + Pi [endoplasmic reticulum]

4163. Vesicular Transport, EC 3.1.1.13
   gamma-linolenate [lysosome] -> gamma-linolenate [endoplasmic reticulum]

4164. Vesicular Transport, EC 3.1.1.13
   oleate [lysosome] -> oleate [endoplasmic reticulum]

4165. Vesicular Transport, EC 3.1.1.13
   palmitolate [lysosome] -> palmitolate [endoplasmic reticulum]

4166. Vesicular Transport
   linolenate [lysosome] -> linolenate [endoplasmic reticulum]

4167. Vesicular Transport
   dihomo-gamma-linolenate [lysosome] -> dihomo-gamma-linolenate [endoplasmic reticulum]

4168. Facilitated Diffusion, EC 4.2.1.1
   Pi [cytosol] -> Pi [extracellular]

4169. ATP-Binding Cassette (ABC) Tcdb:3.A.1.211.1, EC 1.3.1.27
   ATP [cytosol] + H2O [cytosol] + Gm4-Pool [cytosol] -> ADP [cytosol] + H+ [cytosol] + Pi [cytosol] + Gm4-Pool [extracellular]
   Genes: ABCA1

4170. Phosphate Transport In/Out via Na+ Symporter
   1.5 Na+ [extracellular] + Pi [extracellular] -> 1.5 Na+ [cytosol] + Pi [cytosol]
   Genes: SLC20A1 or SLC20A2

4171. Transport of 13-Docosenoylcoa into Peroxisomes
   ATP [cytosol] + H2O [cytosol] + 13-Docosenoyl Coenzyme A [cytosol] -> ADP [cytosol] + H+ [cytosol] + Pi [cytosol] + 13-Docosenoyl Coenzyme A [peroxisome]
   Genes: ABCD1 and ABCD2

4172. Transport of Behenoylcoa into Peroxisomes
   ATP [cytosol] + docosanoyl-CoA [cytosol] + H2O [cytosol] -> ADP [cytosol] + docosanoyl-CoA [peroxisome] + H+ [cytosol] + Pi [cytosol]
   Genes: ABCD1 and ABCD2

4173. Transport of Nervonylcoa into Peroxisomes
   (15Z)-tetracosenoyl-CoA [cytosol] + ATP [cytosol] + H2O [cytosol] -> (15Z)-tetracosenoyl-CoA [peroxisome] + ADP [cytosol] + H+ [cytosol] + Pi [cytosol]
   Genes: ABCD1 and ABCD2

4174. Transport of Stearidonylcoa into Peroxisomes.
   (6Z,9Z,12Z,15Z)-octadecatetraenoyl-CoA [cytosol] + ATP [cytosol] + H2O [cytosol] -> ADP [cytosol] + H+ [cytosol] + Pi [cytosol] + (6Z,9Z,12Z,15Z)-octadecatetraenoyl-CoA [peroxisome]
   Genes: ABCD1

4175. Transport of Alanylalanine by the Apical Pept1 Amino Acid Transporters
   H+ [extracellular] + D-Alanyl-D-Alanine [extracellular] -> H+ [cytosol] + D-Alanyl-D-Alanine [cytosol]
   Genes: SLC15A1

4176. Transport of L-Carnosine by Hpt3 Or Hpt4 Peptide Transporter
   carnosine [lysosome] -> carnosine [cytosol]
   Genes: SLC15A3 or SLC15A4

4177. Transport of Carnosine (reversible)
   carnosine [cytosol] -> carnosine [extracellular]

4178. Transport of L-Carnosine by the Apical Pept1 Amino Acid Transporters
   H+ [extracellular] + carnosine [extracellular] -> carnosine [cytosol] + H+ [cytosol]
   Genes: SLC15A1

4179. Transport of Carnosine
   carnosine [extracellular] -> carnosine [cytosol]

4180. Transport of Glycyl-Glycine by the Apical Pept1 Amino Acid Transporters
   Glycyl-Glycine [extracellular] -> Glycyl-Glycine [cytosol]
   Genes: SLC15A1

4181. Transport of Glycylphenylalanine by the Apical Pept1 Amino Acid Transporters
   H+ [extracellular] + Glycyl-Phenylalanine [extracellular] -> H+ [cytosol] + Glycyl-Phenylalanine [cytosol]
   Genes: SLC15A1

4182. Transport of Glycylsarcosine by the Apical Pept1 Amino Acid Transporters
   H+ [extracellular] + Glycylsarcosine [extracellular] -> H+ [cytosol] + Glycylsarcosine [cytosol]
   Genes: SLC15A1

4183. Transport of L-Histidine by Hpt3 Or Hpt4 Peptide Transporters
   H+ [lysosome] + histidine [lysosome] -> H+ [cytosol] + histidine [cytosol]
   Genes: SLC15A3 or SLC15A4

4184. Transport of Leucylglycine by the Apical Pept1 Amino Acid Transporters
   H+ [extracellular] + Leucyl-Glycine [extracellular] -> H+ [cytosol] + Leucyl-Glycine [cytosol]
   Genes: SLC15A1

4185. Diffusion of S-Adenosyl-L-Homocysteine
   SAH [mitochondria] -> SAH [cytosol]

4186. Transport of Q10
   ubiquinone [extracellular] -> ubiquinone [cytosol]

4187. Transport of Dihydroxyacetone Phosphate into Cytosol
   DHAP [mitochondria] -> DHAP [cytosol]

4188. HMR_4393
   DHAP [cytosol] -> DHAP [peroxisome]

4189. (reversible)
   DHAP [peroxisome] -> DHAP [cytosol]

4190. Transport of Dihydroxyacetone Phosphate (reversible)
   DHAP [cytosol] -> DHAP [extracellular]

4191. Transport of Dihydroxyacetone Phosphate
   DHAP [extracellular] -> DHAP [cytosol]

4192. K Transport
   H+ [cytosol] + K+ [extracellular] -> H+ [extracellular] + K+ [cytosol]

4193. Transport of NAD into Mitochondria
   NAD+ [cytosol] -> NAD+ [mitochondria]

4194. (R)-Pantetheine Amidohydrolase, EC 3.5.1.92
   H2O + pantetheine -> pantothenate + cysteamine  (extracellular)

4195. Cysteamine:Oxygen Oxidoreductase, Extracellular, EC 1.13.11.19
   O2 + cysteamine -> H+ + hypotaurine  (extracellular)

4196. HMR_4721
   Na+ [extracellular] + pantothenate [extracellular] -> Na+ [cytosol] + pantothenate [cytosol]
   Genes: SLC5A6

4197. Release of Pantothenate
   pantothenate [cytosol] -> pantothenate [extracellular]

4198. HMR_8930
   ATP [cytosol] + H2O [cytosol] + 2 Na+ [extracellular] + pantothenate [extracellular] -> ADP [cytosol] + H+ [cytosol] + 2 Na+ [cytosol] + pantothenate [cytosol] + Pi [cytosol]
   Genes: SLC5A6

4199. Transport of (R)-Pantothenate (reversible)
   pantothenate [cytosol] -> pantothenate [extracellular]

4200. HMR_9607
   2 Na+ [extracellular] + pantothenate [extracellular] -> 2 Na+ [cytosol] + pantothenate [cytosol]
   Genes: SLC5A6

4201. Pantothenate Sodium Symporter Ii
   ATP [cytosol] + H2O [cytosol] + Na+ [extracellular] + pantothenate [extracellular] -> ADP [cytosol] + H+ [cytosol] + Na+ [cytosol] + pantothenate [cytosol] + Pi [cytosol]
   Genes: SLC5A6

4202. Transport of (R)-Pantothenate
   pantothenate [extracellular] -> pantothenate [cytosol]

4203. Diphopshate Transporter, Mitochondrial
   PPi [cytosol] -> PPi [mitochondria]

4204. Transport of Ubiquinol into Lymph
   ubiquinol [cytosol] -> ubiquinol [extracellular]

4205. Transport of Ubiquinol into Cytosol
   ubiquinol [mitochondria] -> ubiquinol [cytosol]

4206. Transport of Ubiquinone into Mitochondria
   ubiquinone [cytosol] -> ubiquinone [mitochondria]

4207. Transport of S-Adenosyl-L-Homocysteine
   SAH [extracellular] -> SAH [cytosol]

4208. Transport of L-Arginosuccinic Acid
   argininosuccinate [cytosol] -> argininosuccinate [extracellular]

4209. Secretion of 3-Methyl-Thio-Propionate, EC 3.1.1.3
   3-Methyl-Thio-Propionate [cytosol] -> 3-Methyl-Thio-Propionate [extracellular]

4210. Transport of S-Adenosyl-L-Methionine, Paracellular Transport, EC 3.1.1.4
   SAM [cytosol] -> SAM [extracellular]

4211. Transport of 6-Trans-Leukotriene B4, Active Transport
   6-trans-LTB4 [cytosol] + ATP [cytosol] + H2O [cytosol] -> ADP [cytosol] + H+ [cytosol] + Pi [cytosol] + 6-trans-LTB4 [extracellular]

4212. Transport of (8Z, 11Z, 14Z)-Eicosatrienoic Acid, Active Transport
   ATP [cytosol] + H2O [cytosol] + (8Z,11Z,14Z)-Eicosatrienoic Acid [cytosol] -> ADP [cytosol] + H+ [cytosol] + Pi [cytosol] + (8Z,11Z,14Z)-Eicosatrienoic Acid [extracellular]

4213. Transport of 5, 12, 20-Trihete, Active Transport
   5,12,20-TriHETE [cytosol] + ATP [cytosol] + H2O [cytosol] -> ADP [cytosol] + H+ [cytosol] + Pi [cytosol] + 5,12,20-TriHETE [extracellular]

4214. Transport of W-Hydroxyl Leukotriene B4, Intracellular Transport
   20-OH-LTB4 [endoplasmic reticulum] + ATP [endoplasmic reticulum] + H2O [endoplasmic reticulum] -> 20-OH-LTB4 [cytosol] + ADP [endoplasmic reticulum] + H+ [endoplasmic reticulum] + Pi [endoplasmic reticulum]

4215. Transport of W-Hydroxyl Leukotriene B4, Active Transport
   20-OH-LTB4 [cytosol] + ATP [cytosol] + H2O [cytosol] -> ADP [cytosol] + H+ [cytosol] + Pi [cytosol] + 20-OH-LTB4 [extracellular]

4216. Transport of L-Threonate by Active Transport
   ATP [cytosol] + H2O [cytosol] + threonate [cytosol] -> ADP [cytosol] + H+ [cytosol] + Pi [cytosol] + threonate [extracellular]

4217. Transport of Thromboxane B2
   ATP [cytosol] + H2O [cytosol] + Thromboxane B2 [cytosol] -> ADP [cytosol] + H+ [cytosol] + Pi [cytosol] + Thromboxane B2 [extracellular]

4218. Transport of W-Hydroxyl Arachidonic Acid, Intracellular
   10-HETE [endoplasmic reticulum] + ATP [endoplasmic reticulum] + H2O [endoplasmic reticulum] -> 10-HETE [cytosol] + ADP [endoplasmic reticulum] + H+ [endoplasmic reticulum] + Pi [endoplasmic reticulum]

4219. Indole Uptake into the Liver
   Indole [extracellular] -> Indole [cytosol]

4220. P-Cresol Uptake into the Liver
   P-Cresol [extracellular] -> P-Cresol [cytosol]

4221. Proton Diffusion
   H+ [extracellular] -> H+ [cytosol]

4222. Core4 (Mucin O-Glycan) Export
   core 4 [Golgi apparatus] -> core 4 [extracellular]

4223. Dst_Antigen (Mucin O-Glycan) Export
   disialyl-T antigen [Golgi apparatus] -> disialyl-T antigen [extracellular]

4224. Stn_Antigen (Mucin O-Glycan) Export
   sialyl-Tn antigen [Golgi apparatus] -> sialyl-Tn antigen [extracellular]

4225. Transport of 3-Hydroxy-Isobutyrate, Mitochondrial
   3-hydroxyisobutyrate [mitochondria] -> 3-hydroxyisobutyrate [cytosol]

4226. Transport of 3-Hydroxy-2-Methylpropanoate, Diffusion, EC 3.1.1.4
   3-hydroxyisobutyrate [cytosol] -> 3-hydroxyisobutyrate [extracellular]

4227. Transport of 3-Hydroxy-2-Methylpropanoate, Diffusion (reversible), EC 3.1.1.4
   3-hydroxyisobutyrate [extracellular] -> 3-hydroxyisobutyrate [cytosol]

4228. Transport of Glycylleucine by the Apical Pept1 Amino Acid Transporters
   H+ [extracellular] + Glycylleucine [extracellular] -> H+ [cytosol] + Glycylleucine [cytosol]
   Genes: SLC15A1

4229. Transport of 3-Methoxy-4-Hydroxymandelate, Mitochondrial
   vanillylmandelate [mitochondria] -> vanillylmandelate [cytosol]

4230. Transport 3-Methoxy-4-Hydroxymandelate, Extracellular
   vanillylmandelate [cytosol] -> vanillylmandelate [extracellular]

4231. 2-Methylbutyrylglycine Transport, Mitochondrial
   2-methylbutyrylglycine [mitochondria] -> 2-methylbutyrylglycine [cytosol]

4232. 3-Methyl-Crotonyl-Glycine Transport, Mitochondrial
   3-methylcrotonoylglycine [mitochondria] -> 3-methylcrotonoylglycine [cytosol]

4233. Isovalerylglycine Transport, Mitochondrial
   isovalerylglycine [mitochondria] -> isovalerylglycine [cytosol]

4234. Transport of N-Acetyl-Tyrosine into Cytosol
   N-Acetyl-Tyrosine [mitochondria] -> N-Acetyl-Tyrosine [cytosol]

4235. Secretion of N-Acetyl-Tyrosine
   N-Acetyl-Tyrosine [cytosol] -> N-Acetyl-Tyrosine [extracellular]

4236. Transport of Succinylacetone
   Succinylacetone [cytosol] -> Succinylacetone [extracellular]

4237. Transport of Acetyl-Vanilalanine
   N-Acetylvanilalanine [mitochondria] -> N-Acetylvanilalanine [cytosol]

4238. Secretion of Acetyl-Vanilalanine
   N-Acetylvanilalanine [cytosol] -> N-Acetylvanilalanine [extracellular]

4239. Secretion of Vanil-Lactate
   Vanil-Lactate [cytosol] -> Vanil-Lactate [extracellular]

4240. Transport of 2-Methyl-3-Hydroxy-Butyrate, Mitochondrial
   2-Methyl-3-Hydroxy-Butyrate [mitochondria] -> 2-Methyl-3-Hydroxy-Butyrate [cytosol]

4241. Transport of 2-Methyl-3-Hydroxy-Butyrate, Extracellular
   2-Methyl-3-Hydroxy-Butyrate [cytosol] -> 2-Methyl-3-Hydroxy-Butyrate [extracellular]

4242. Transport of 2-Methyl-3-Oxo-Valerate, Mitochondrial
   2-Methyl-3-Oxo-Valerate [mitochondria] -> 2-Methyl-3-Oxo-Valerate [cytosol]

4243. Transport of 2-Methyl-3-Hydroxy-Valerate
   2-Methyl-3-Hydroxy-Valerate [cytosol] -> 2-Methyl-3-Hydroxy-Valerate [extracellular]

4244. Transport of 3-Hydroxy-3-Methyl-Glutarate
   3-Hydroxy-3-Methyl-Glutarate [cytosol] -> 3-Hydroxy-3-Methyl-Glutarate [extracellular]

4245. Transport of 3-Methyl-Glutaconate, Mitochondrial
   3-Methyl-Glutaconate [mitochondria] -> 3-Methyl-Glutaconate [cytosol]

4246. Transport of 3-Methyl-Glutaconate, Extracellular
   3-Methyl-Glutaconate [cytosol] -> 3-Methyl-Glutaconate [extracellular]

4247. Transport of 3-Methyl-Glutarate
   3-Methyl-Glutarate [cytosol] -> 3-Methyl-Glutarate [extracellular]

4248. Transport of Propionyl-Glycine, Mitochondrial
   Propionyl-Glycine [mitochondria] -> Propionyl-Glycine [cytosol]

4249. Transport of Propionyl-Glycine, Extracellular
   Propionyl-Glycine [cytosol] -> Propionyl-Glycine [extracellular]

4250. Transport of Mevalonate-Lactone
   Mevalonate-Lactone [cytosol] -> Mevalonate-Lactone [extracellular]

4251. Transport of Tiglylglycine, Mitochondrial
   Tiglyl Glycine [mitochondria] -> Tiglyl Glycine [cytosol]

4252. Transport of Tiglylglycine, Extracellular
   Tiglyl Glycine [cytosol] -> Tiglyl Glycine [extracellular]

4253. Transport of 3-Hydroxy-Glutarate, Mitochondrial
   3-Hydroxy-Glutarate [mitochondria] -> 3-Hydroxy-Glutarate [cytosol]

4254. Transport of Glutaconate, Mitochondrial
   Glutaconate [mitochondria] -> Glutaconate [cytosol]

4255. Transport of Glutaconate, Extracellular
   Glutaconate [cytosol] -> Glutaconate [extracellular]

4256. Transport of 3-Hydroxy-Isovalerate, Mitochondrial
   3-Hydroxyisovaleric Acid [mitochondria] -> 3-Hydroxyisovaleric Acid [cytosol]

4257. Transport of 3-Hydroxy-Isovalerate, Extracellular
   3-Hydroxyisovaleric Acid [cytosol] -> 3-Hydroxyisovaleric Acid [extracellular]

4258. Transport of 3-Hydroxy-Adipate, Peroxisomal
   3-Hydroxy-Adipate [peroxisome] -> 3-Hydroxy-Adipate [cytosol]

4259. Transport of 3-Hydroxy-Adipate, Extracellular
   3-Hydroxy-Adipate [cytosol] -> 3-Hydroxy-Adipate [extracellular]

4260. Transportof 3-Hydroxy-Sebacic Acid, Peroxisomal
   3-Hydroxy-Sebacic Acid [peroxisome] -> 3-Hydroxy-Sebacic Acid [cytosol]

4261. Transport of 3-Hydroxy-Sebacic Acid, Extracellular, EC 2.3.1.1
   3-Hydroxy-Sebacic Acid [cytosol] -> 3-Hydroxy-Sebacic Acid [extracellular]

4262. Transport of 3-Hydoxy-Suberic Acid, Peroxisomal
   3-Hydoxy-Suberic Acid [peroxisome] -> 3-Hydoxy-Suberic Acid [cytosol]

4263. Transport of 3-Hydoxy-Suberic Acid, Extracellular
   3-Hydoxy-Suberic Acid [cytosol] -> 3-Hydoxy-Suberic Acid [extracellular]

4264. Transport of 5-Hydroxy-Hexanoate, Extracellular, EC 2.6.1.2
   5-Hydroxyhexanoic Acid [cytosol] -> 5-Hydroxyhexanoic Acid [extracellular]

4265. Transport of 7-Hydroxy-Octanoate, Extracellular
   7-Hydroxy-Octanoate [cytosol] -> 7-Hydroxy-Octanoate [extracellular]

4266. Transport of Ethylmalonic Acid
   Ethylmalonic Acid [cytosol] -> Ethylmalonic Acid [extracellular]

4267. Transport of Hexanoyl-Glycine
   Hexanoyl-Glycine [cytosol] -> Hexanoyl-Glycine [extracellular]

4268. Transport of Methyl-Succinate
   Methyl-Succinate [cytosol] -> Methyl-Succinate [extracellular]

4269. Transport of Suberyl-Glycine
   Suberyl-Glycine [cytosol] -> Suberyl-Glycine [extracellular]

4270. Transport of 4-Hydroxy-Butyrate, Mitochondrial
   4-Hydroxy-Butyrate [mitochondria] -> 4-Hydroxy-Butyrate [cytosol]

4271. Transport of 4-Hydroxy-Butyrate, Extracellular
   4-Hydroxy-Butyrate [cytosol] -> 4-Hydroxy-Butyrate [extracellular]

4272. Transport of 7Z, 10Z-Hexadecadienoic Acid into Cytosol
   7Z,10Z-Hexadecadienoic Acid [mitochondria] + H+ [inner mitochondria] -> H+ [mitochondria] + 7Z,10Z-Hexadecadienoic Acid [cytosol]
   Genes: UCP1

4273. Transport of 7Z, 10Z-Hexadecadienoic Acid into Extracellular Space
   ATP [cytosol] + H2O [cytosol] + 7Z,10Z-Hexadecadienoic Acid [cytosol] -> ADP [cytosol] + H+ [cytosol] + Pi [cytosol] + 7Z,10Z-Hexadecadienoic Acid [extracellular]

4274. Transport of 7, 10, 13-Hexadecatrienoic Acid into Cytosol
   (Z,Z,Z)-7,10,13-Hexadecatrienoic Acid [mitochondria] + H+ [inner mitochondria] -> H+ [mitochondria] + (Z,Z,Z)-7,10,13-Hexadecatrienoic Acid [cytosol]
   Genes: UCP1

4275. Transport of 7, 10, 13-Hexadecatrienoic Acid into Extracellular Space
   ATP [cytosol] + H2O [cytosol] + (Z,Z,Z)-7,10,13-Hexadecatrienoic Acid [cytosol] -> ADP [cytosol] + H+ [cytosol] + Pi [cytosol] + (Z,Z,Z)-7,10,13-Hexadecatrienoic Acid [extracellular]

4276. Transport of Trans-Delta-2-Heptadecanoic Acid, Mitochondrial
   Trans-Delta-2-Heptadecanoic Acid [mitochondria] + H+ [inner mitochondria] -> H+ [mitochondria] + Trans-Delta-2-Heptadecanoic Acid [cytosol]
   Genes: UCP1

4277. Transport of Trans-Delta-2-Heptadecanoic Acid, Extracellular
   ATP [cytosol] + H2O [cytosol] + Trans-Delta-2-Heptadecanoic Acid [cytosol] -> ADP [cytosol] + H+ [cytosol] + Pi [cytosol] + Trans-Delta-2-Heptadecanoic Acid [extracellular]

4278. Transport of Trans, Cis, Cis-2, 11, 14-Eicosatrienoic Acid
   ATP [cytosol] + H2O [cytosol] + Trans,Cis,Cis-2,11,14-Eicosatrienoic Acid [cytosol] -> ADP [cytosol] + H+ [cytosol] + Pi [cytosol] + Trans,Cis,Cis-2,11,14-Eicosatrienoic Acid [extracellular]

4279. Transport of 5, 8, 11, 14, 17-Eicosapentenoic Acid, Mitochondrial
   5,8,11,14,17-Eicosapentenoic Acid [mitochondria] + H+ [inner mitochondria] -> H+ [mitochondria] + 5,8,11,14,17-Eicosapentenoic Acid [cytosol]
   Genes: UCP1

4280. Transport of 5, 8, 11, 14, 17-Eicosapentenoic Acid, Extracellular Space
   ATP [cytosol] + H2O [cytosol] + 5,8,11,14,17-Eicosapentenoic Acid [cytosol] -> ADP [cytosol] + H+ [cytosol] + Pi [cytosol] + 5,8,11,14,17-Eicosapentenoic Acid [extracellular]

4281. Transport (ATP-Dependent) into Extracellular Space, EC 3.6.3.44
   4-hydroxy-2-nonenal [cytosol] + ATP [cytosol] + H2O [cytosol] -> ADP [cytosol] + H+ [cytosol] + Pi [cytosol] + 4-hydroxy-2-nonenal [extracellular]
   Genes: ABCC1

4282. Transport (ATP-Dependent) into Extracellular Space
   5(S)-HEPE [cytosol] + ATP [cytosol] + H2O [cytosol] -> ADP [cytosol] + H+ [cytosol] + Pi [cytosol] + 5(S)-HEPE [extracellular]
   Genes: ABCC1 or ABCC4

4283. Transport (ATP-Dependent) into Extracellular Space, EC 3.6.3.44
   5,15-DiHETE [cytosol] + ATP [cytosol] + H2O [cytosol] -> ADP [cytosol] + H+ [cytosol] + Pi [cytosol] + 5,15-DiHETE [extracellular]
   Genes: ABCC1 or ABCC4

4284. Transport (ATP-Dependent) into Extracellular Space
   15-deoxy-prostaglandin J2 [cytosol] + ATP [cytosol] + H2O [cytosol] -> ADP [cytosol] + H+ [cytosol] + Pi [cytosol] + 15-deoxy-prostaglandin J2 [extracellular]
   Genes: ABCC1 or ABCC4

4285. Transport (ATP-Dependent) into Extracellular Space, EC 3.6.3.44
   11-dehydro-thromboxane B2 [cytosol] + ATP [cytosol] + H2O [cytosol] -> ADP [cytosol] + H+ [cytosol] + Pi [cytosol] + 11-dehydro-thromboxane B2 [extracellular]
   Genes: ABCC1 or ABCC4

4286. Transport of Isobutyrylglycine into Cytosol
   isobutyrylglycine [mitochondria] -> isobutyrylglycine [cytosol]

4287. Transport of Isobutyrylglycine into Extracellular Space, EC 3.1.2.2
   isobutyrylglycine [cytosol] -> isobutyrylglycine [extracellular]

4288. Transport of 15(R)-HEPE, Endoplasmatic Reticulum, Active Transport
   15(R)-HEPE [endoplasmic reticulum] + ATP [endoplasmic reticulum] + H2O [endoplasmic reticulum] -> 15(R)-HEPE [cytosol] + ADP [endoplasmic reticulum] + H+ [endoplasmic reticulum] + Pi [endoplasmic reticulum]

4289. Transport of 15(R)-HEPE, Extracellular Space, Active Transport, EC 3.1.2.2
   15(R)-HEPE [cytosol] + ATP [cytosol] + H2O [cytosol] -> ADP [cytosol] + H+ [cytosol] + Pi [cytosol] + 15(R)-HEPE [extracellular]

4290. Transport of 12 Hydroxy Arachidonic Acid, Endoplasmatic Reticulum, Active Transport
   12-hydroxy-arachidonate [endoplasmic reticulum] + ATP [endoplasmic reticulum] + H2O [endoplasmic reticulum] -> ADP [endoplasmic reticulum] + H+ [endoplasmic reticulum] + Pi [endoplasmic reticulum] + 12-hydroxy-arachidonate [cytosol]

4291. Transport of 12 Hydroxy Arachidonic Acid, Extracellular Space, Active Transport
   ATP [cytosol] + H2O [cytosol] + 12-hydroxy-arachidonate [cytosol] -> ADP [cytosol] + H+ [cytosol] + Pi [cytosol] + 12-hydroxy-arachidonate [extracellular]

4292. Transport of 18 Hydroxy Arachidonic Acid, Endoplasmatic Reticulum, Active Transport
   18-hydroxy-arachidonate [endoplasmic reticulum] + ATP [endoplasmic reticulum] + H2O [endoplasmic reticulum] -> ADP [endoplasmic reticulum] + H+ [endoplasmic reticulum] + Pi [endoplasmic reticulum] + 18-hydroxy-arachidonate [cytosol]

4293. Transport of 18 Hydroxy Arachidonic Acid, Extracellular Space, Active Transport
   ATP [cytosol] + H2O [cytosol] + 18-hydroxy-arachidonate [cytosol] -> ADP [cytosol] + H+ [cytosol] + Pi [cytosol] + 18-hydroxy-arachidonate [extracellular]

4294. Transport of Squalene, Endoplasmatic Reticulum, within Chylomicron
   squalene [endoplasmic reticulum] -> squalene [cytosol]

4295. Transport of Squalene, Extracellular Space, within Chylomicron
   squalene [cytosol] -> squalene [extracellular]

4296. Transport of 16Alpha-Hydroxydehydroepiandrosterone, Endoplasmatic Reticulum
   16alpha-hydroxydehydroepiandrosterone [endoplasmic reticulum] + ATP [cytosol] + H2O [cytosol] -> ADP [cytosol] + H+ [cytosol] + Pi [cytosol] + 16alpha-hydroxydehydroepiandrosterone [cytosol]

4297. Transport of 16Alpha-Hydroxydehydroepiandrosterone, Extracellular (No1)
   ATP [cytosol] + H2O [cytosol] + 16alpha-hydroxydehydroepiandrosterone [cytosol] + 9.4162e-05 prot_P08183 [cytosol] -> ADP [cytosol] + H+ [cytosol] + Pi [cytosol] + 16alpha-hydroxydehydroepiandrosterone [extracellular]
   Genes: ABCB1

4298. Transport of 5Alpha-Androstane-3, 17-Dione, Endoplasmatic Reticulum
   5alpha-androstane-3,17-dione [endoplasmic reticulum] + ATP [cytosol] + H2O [cytosol] -> 5alpha-androstane-3,17-dione [cytosol] + ADP [cytosol] + H+ [cytosol] + Pi [cytosol]

4299. Transport of 5Alpha-Androstane-3, 17-Dione, Extracellular (No1)
   5alpha-androstane-3,17-dione [cytosol] + ATP [cytosol] + H2O [cytosol] + 9.4162e-05 prot_P08183 [cytosol] -> ADP [cytosol] + H+ [cytosol] + Pi [cytosol] + 5alpha-androstane-3,17-dione [extracellular]
   Genes: ABCB1

4300. Transport of 2-Hydroxyestrone, Extracellular
   2-hydroxyestrone [cytosol] + ATP [cytosol] + H2O [cytosol] -> ADP [cytosol] + H+ [cytosol] + Pi [cytosol] + 2-hydroxyestrone [extracellular]

4301. Transport of Cholesterol-Ester-Palm, Endoplasmatic Reticulum, within Lipoproteins
   cholesterol-ester-palm [endoplasmic reticulum] -> cholesterol-ester-palm [cytosol]

4302. Transport of Cholesterol-Ester-Palm, Extracellular Space, within Lipoproteins
   cholesterol-ester-palm [cytosol] -> cholesterol-ester-palm [extracellular]

4303. Transport of (24S)-24-Hydroxycholesterol, Endoplasmatic Reticulum, within Lipoproteins
   24-hydroxycholesterol [endoplasmic reticulum] -> 24-hydroxycholesterol [cytosol]

4304. Transport of (24S)-24-Hydroxycholesterol, Extracellular Space, within Lipoproteins
   24-hydroxycholesterol [cytosol] -> 24-hydroxycholesterol [extracellular]

4305. Transport of 25-Hydroxycholesterol, Endoplasmatic Reticulum, within Lipoproteins
   25-hydroxycholesterol [endoplasmic reticulum] -> 25-hydroxycholesterol [cytosol]

4306. Transport of 25-Hydroxycholesterol, Extracellular Space, within Lipoproteins
   25-hydroxycholesterol [cytosol] -> 25-hydroxycholesterol [extracellular]

4307. Transport of Desmosterol, Endoplasmatic Reticulum, within Lipoproteins
   desmosterol [endoplasmic reticulum] -> desmosterol [cytosol]

4308. Transport of Desmosterol, Extracellular Space, within Lipoproteins
   desmosterol [cytosol] -> desmosterol [extracellular]

4309. Transport (ATP-Dependent) into Extracellular Space
   ATP [cytosol] + gamma-glutamyl-cysteine [cytosol] + H2O [cytosol] -> ADP [cytosol] + H+ [cytosol] + Pi [cytosol] + gamma-glutamyl-cysteine [extracellular]

4310. Melatonin Diffusion, Cytosol
   melatonin [cytosol] -> melatonin [extracellular]

4311. 6-Hydroxymelatonin Diffusion, Cytosol
   6-hydroxymelatonin [cytosol] -> 6-hydroxymelatonin [extracellular]

4312. Transport (ATP-Dependent) into Extracellular Space
   12,13-hydroxyoctadec-9(z)-enoate [cytosol] + ATP [cytosol] + H2O [cytosol] -> ADP [cytosol] + H+ [cytosol] + Pi [cytosol] + 12,13-hydroxyoctadec-9(z)-enoate [extracellular]

4313. Transport (ATP-Dependent) into Extracellular Space
   9,10-hydroxyoctadec-12(Z)-enoate [cytosol] + ATP [cytosol] + H2O [cytosol] -> ADP [cytosol] + H+ [cytosol] + Pi [cytosol] + 9,10-hydroxyoctadec-12(Z)-enoate [extracellular]

4314. Transport of Lanosterol, Endoplasmic Reticulum
   lanosterol [endoplasmic reticulum] -> lanosterol [cytosol]

4315. Transport of Lanosterol
   lanosterol [cytosol] -> lanosterol [extracellular]

4316. Dopamine 4-0-Sulfate Transport (Diffusion)
   Dopamine 4-O-Sulphate [cytosol] -> Dopamine 4-O-Sulphate [extracellular]

4317. Dopamine 4-O-Glucuronide Transport, EC 3.6.3.44
   ATP [cytosol] + H2O [cytosol] + Dopamine-4-O-Glucuronide [cytosol] -> ADP [cytosol] + H+ [cytosol] + Pi [cytosol] + Dopamine-4-O-Glucuronide [extracellular]
   Genes: ABCC1

4318. Dopamine 3-O-Glucuronide Transport, EC 3.6.3.44
   ATP [cytosol] + H2O [cytosol] + Dopamine-3-O-Glucuronide [cytosol] -> ADP [cytosol] + H+ [cytosol] + Pi [cytosol] + Dopamine-3-O-Glucuronide [extracellular]
   Genes: ABCC1

4319. Transport of 5-S-Glutathionyl-L-Dopa, EC 3.6.3.44
   5-S-glutathionyl-L-dopa [cytosol] + ATP [cytosol] + H2O [cytosol] -> ADP [cytosol] + H+ [cytosol] + Pi [cytosol] + 5-S-glutathionyl-L-dopa [extracellular]
   Genes: RALBP1 or ABCC1

4320. Transport of 4-S-Glutathionyl-5, 6-Dihydroxyindoline
   ATP [cytosol] + H2O [cytosol] + 4-S-Glutathionyl-5,6-Dihydroxyindoline [cytosol] -> ADP [cytosol] + H+ [cytosol] + Pi [cytosol] + 4-S-Glutathionyl-5,6-Dihydroxyindoline [extracellular]

4321. Transport of 5-S-Glutathionyl-Dopamine, EC 3.6.3.44
   5-S-glutathionyl-dopamine [cytosol] + ATP [cytosol] + H2O [cytosol] -> ADP [cytosol] + H+ [cytosol] + Pi [cytosol] + 5-S-glutathionyl-dopamine [extracellular]
   Genes: RALBP1 or ABCC1

4322. Ganglioside Ga1 (Asialo Gm1) Endocytosis
   GA1 [extracellular] -> GA1 [lysosome]

4323. Ganglioside Gm1A Endocytosis
   GM1alpha [extracellular] -> GM1alpha [lysosome]

4324. Ganglioside Gm2A Endocytosis
   GM2alpha [extracellular] -> GM2alpha [lysosome]

4325. Lactosylceramide Endocytosis
   Galactosyl Glucosyl Ceramide [extracellular] -> Galactosyl Glucosyl Ceramide [Golgi apparatus]

4326. Transport of Galactosyl Glucosyl Ceramide  (reversible), EC 3.2.1.23
   Galactosyl Glucosyl Ceramide [Golgi apparatus] -> Galactosyl Glucosyl Ceramide [cytosol]

4327. Transport of Galactosyl Glucosyl Ceramide, EC 3.2.1.23
   Galactosyl Glucosyl Ceramide [cytosol] -> Galactosyl Glucosyl Ceramide [Golgi apparatus]

4328. Transport of Galactosyl Glucosyl Ceramide, EC 3.2.1.23
   Galactosyl Glucosyl Ceramide [cytosol] -> Galactosyl Glucosyl Ceramide [lysosome]

4329. Transport of Galactosyl Glucosyl Ceramide  (reversible), EC 3.2.1.23
   Galactosyl Glucosyl Ceramide [lysosome] -> Galactosyl Glucosyl Ceramide [cytosol]

4330. Lactosylceramide Endocytosis
   Galactosyl Glucosyl Ceramide [extracellular] -> Galactosyl Glucosyl Ceramide [lysosome]

4331. Ganglioside Gd3 Endocytosis
   GD3 [extracellular] -> GD3 [Golgi apparatus]

4332. Ganglioside Gd3 Endocytosis
   GD3 [extracellular] -> GD3 [lysosome]

4333. Transport of Gd3, Lysosomal
   GD3 [lysosome] -> GD3 [cytosol]

4334. Transport of Gd3, Mitochondrial
   GD3 [cytosol] -> GD3 [mitochondria]

4335. Ganglioside Gm1 Endocytosis
   Ganglioside Gm1 [extracellular] -> Ganglioside Gm1 [Golgi apparatus]

4336. Ganglioside Gm1 Endocytosis
   Ganglioside Gm1 [extracellular] -> Ganglioside Gm1 [lysosome]

4337. Ganglioside Gm2 Endocytosis
   GM2 [extracellular] -> GM2 [Golgi apparatus]

4338. Ganglioside Gm2 Endocytosis
   GM2 [extracellular] -> GM2 [lysosome]

4339. Ammonia Er Transport, Diffusion
   NH4+ [cytosol] -> NH4+ [endoplasmic reticulum]

4340. Phytoceramide Transport, Golgi Apparatus
   Phytoceramide [cytosol] -> Phytoceramide [Golgi apparatus]

4341. Phytoceramide Transport, Endoplasmatic Reticulum
   Phytoceramide [cytosol] -> Phytoceramide [endoplasmic reticulum]

4342. Dihydroceramide Transport, Golgi Apparatus
   dihydroceramide pool [cytosol] -> dihydroceramide pool [Golgi apparatus]

4343. Dihydroceramide Transport, Endoplasmatic Reticulum
   dihydroceramide pool [cytosol] -> dihydroceramide pool [endoplasmic reticulum]

4344. Phytosphingosine Transport, from Golgi to Cytosol (Flippase?)
   Phytosphingosine [Golgi apparatus] -> Phytosphingosine [cytosol]

4345. Phytosphingosine Transport, from Er to Cytosol (Flippase?)
   Phytosphingosine [endoplasmic reticulum] -> Phytosphingosine [cytosol]

4346. Transport of Gd1A
   GD1a [Golgi apparatus] -> GD1a [cytosol]

4347. Transport of Gd1A
   GD1a [cytosol] -> GD1a [nucleus]

4348. ADP/ATP Transporter, Golgi
   ADP [Golgi apparatus] + ATP [cytosol] -> ADP [cytosol] + ATP [Golgi apparatus]

4349. Adenosine 3', 5'-Bisphosphate Lysosome Transport
   PAP [lysosome] -> PAP [cytosol]

4350. PIt2mi
   H+ [inner mitochondria] + Pi [inner mitochondria] -> H+ [mitochondria] + Pi [mitochondria]
   Genes: SLC25A3

4351. Htmi
   H+ [inner mitochondria] -> H+ [mitochondria]
   Genes: SLC25A14 or UCP1 or SLC25A27 or UCP3 or UCP2

4352. HMR_10023
   biomass [cytosol] -> biomass [extracellular]

4353. fatty acid-chylomicron pool transport(Cytosol to Extracellular)
   fatty acid-chylomicron pool [cytosol] -> fatty acid-chylomicron pool [extracellular]

4354. fatty acid-VLDL pool transport(Cytosol to Extracellular)
   fatty acid-VLDL pool [cytosol] -> fatty acid-VLDL pool [extracellular]

4355. N-formyl-L-glutamate transport (Cytosol to Extracellular)
   N-formyl-L-glutamate [cytosol] -> N-formyl-L-glutamate [extracellular]

4356. HMR_10073
   ATP [cytosol] + H2O [cytosol] + alpha-muricholic acid [cytosol] -> ADP [cytosol] + H+ [cytosol] + Pi [cytosol] + alpha-muricholic acid [extracellular]
   Genes: ABCB11 or ABCC3

4357. HMR_10075
   ATP [cytosol] + H2O [cytosol] + beta-muricholic acid [cytosol] -> ADP [cytosol] + H+ [cytosol] + Pi [cytosol] + beta-muricholic acid [extracellular]
   Genes: ABCB11 or ABCC3

4358. HMR_10079
   ATP [cytosol] + H2O [cytosol] + tauro-alpha-muricholic acid [cytosol] -> ADP [cytosol] + H+ [cytosol] + Pi [cytosol] + tauro-alpha-muricholic acid [extracellular]
   Genes: ABCB11 or ABCC3

4359. HMR_10100
   ATP [cytosol] + H2O [cytosol] + taurodehydrocholic acid [cytosol] -> ADP [cytosol] + H+ [cytosol] + Pi [cytosol] + taurodehydrocholic acid [extracellular]
   Genes: ABCB11 or ABCC3

4360. HMR_10101
   ATP [cytosol] + H2O [cytosol] + taurohyocholic acid [cytosol] -> ADP [cytosol] + H+ [cytosol] + Pi [cytosol] + taurohyocholic acid [extracellular]
   Genes: ABCB11 or ABCC3

4361. HMR_10102
   ATP [cytosol] + H2O [cytosol] + glycohyocholic acid [cytosol] -> ADP [cytosol] + H+ [cytosol] + Pi [cytosol] + glycohyocholic acid [extracellular]
   Genes: ABCB11 or ABCC3

4362. HMR_10104
   ATP [cytosol] + H2O [cytosol] + murideoxycholic acid [cytosol] -> ADP [cytosol] + H+ [cytosol] + Pi [cytosol] + murideoxycholic acid [extracellular]
   Genes: ABCB11 or ABCC3

4363. HMR_10109
   ATP [cytosol] + H2O [cytosol] + glycodehydrocholic acid [cytosol] -> ADP [cytosol] + H+ [cytosol] + Pi [cytosol] + glycodehydrocholic acid [extracellular]
   Genes: ABCB11 or ABCC3

4364. HMR_10115
   ATP [cytosol] + H2O [cytosol] + tauro-beta-muricholic acid [cytosol] -> ADP [cytosol] + H+ [cytosol] + Pi [cytosol] + tauro-beta-muricholic acid [extracellular]
   Genes: ABCB11 or ABCC3

4365. HMR_10117
   ATP [cytosol] + H2O [cytosol] + tauro-omega-muricholic acid [cytosol] -> ADP [cytosol] + H+ [cytosol] + Pi [cytosol] + tauro-omega-muricholic acid [extracellular]
   Genes: ABCB11 or ABCC3

4366. HMR_10126
   ATP [cytosol] + H2O [cytosol] + glycohyodeoxycholic acid [cytosol] -> ADP [cytosol] + H+ [cytosol] + Pi [cytosol] + glycohyodeoxycholic acid [extracellular]
   Genes: ABCB11 or ABCC3

4367. (reversible)
   NH3 [extracellular] -> NH3 [cytosol]
   Genes: RHAG

4368. (reversible)
   H2O [extracellular] -> H2O [cytosol]
   Genes: AQP6 or SLC5A1 or AQP8 or AQP10 or AQP5 or AQP7 or AQP3 or AQP2 or AQP4 or AQP1 or AQP7B

4369. (reversible)
   O2 [extracellular] -> O2 [cytosol]

4370. (reversible)
   CO2 [extracellular] -> CO2 [cytosol]

4371. (reversible)
   NH4+ [extracellular] -> NH4+ [cytosol]
   Genes: RHAG

4372. (reversible)
   ATP [extracellular] -> ATP [cytosol]

4373. (reversible)
   H2O2 [extracellular] -> H2O2 [cytosol]

4374. (reversible)
   H2O2 [mitochondria] -> H2O2 [cytosol]

4375. (reversible)
   NH3 [mitochondria] -> NH3 [cytosol]

4376. (reversible)
   H2O [mitochondria] -> H2O [cytosol]
   Genes: AQP8

4377. (reversible)
   O2 [mitochondria] -> O2 [cytosol]

4378. (reversible)
   CoA [mitochondria] -> CoA [cytosol]
   Genes: SLC25A16 or SLC25A42

4379. (reversible)
   CO2 [mitochondria] -> CO2 [cytosol]

4380. (reversible)
   NH4+ [mitochondria] -> NH4+ [cytosol]
   Genes: RHAG or RHBG or RHCG

4381. (reversible)
   ADP [mitochondria] + ATP [cytosol] -> ADP [cytosol] + ATP [mitochondria]
   Genes: SLC25A5 or SLC25A4 or ENSG00000169100

4382. (reversible)
   FAD [cytosol] + FADH2 [mitochondria] -> FAD [mitochondria] + FADH2 [cytosol]

4383. (reversible)
   SAH [mitochondria] + SAM [cytosol] -> SAH [cytosol] + SAM [mitochondria]
   Genes: SLC25A26

4384. (reversible)
   H2O2 [peroxisome] -> H2O2 [cytosol]

4385. (reversible)
   H2O [peroxisome] -> H2O [cytosol]

4386. (reversible)
   O2 [peroxisome] -> O2 [cytosol]

4387. (reversible)
   CoA [peroxisome] -> CoA [cytosol]

4388. (reversible)
   CO2 [peroxisome] -> CO2 [cytosol]

4389. (reversible)
   H+ [peroxisome] + Pi [peroxisome] -> H+ [cytosol] + Pi [cytosol]

4390. (reversible)
   PPi [peroxisome] -> PPi [cytosol]

4391. (reversible)
   Na+ [peroxisome] -> Na+ [cytosol]

4392. (reversible)
   ADP [peroxisome] -> ADP [cytosol]

4393. (reversible)
   AMP [peroxisome] -> AMP [cytosol]

4394. (reversible)
   ATP [peroxisome] -> ATP [cytosol]

4395. (reversible)
   FADH2 [peroxisome] -> FADH2 [cytosol]

4396. (reversible)
   FAD [peroxisome] -> FAD [cytosol]

4397. (reversible)
   NH3 [peroxisome] -> NH3 [cytosol]

4398. (reversible)
   H+ [nucleus] -> H+ [cytosol]

4399. (reversible)
   NH3 [nucleus] -> NH3 [cytosol]

4400. (reversible)
   H2O [nucleus] -> H2O [cytosol]

4401. (reversible)
   O2 [nucleus] -> O2 [cytosol]

4402. (reversible)
   CoA [nucleus] -> CoA [cytosol]

4403. (reversible)
   PPi [nucleus] -> PPi [cytosol]

4404. (reversible)
   AMP [nucleus] -> AMP [cytosol]

4405. (reversible)
   H2O2 [nucleus] -> H2O2 [cytosol]

4406. (reversible)
   Pi [nucleus] -> Pi [cytosol]

4407. (reversible)
   SAM [nucleus] -> SAM [cytosol]

4408. (reversible)
   SAH [nucleus] -> SAH [cytosol]

4409. (reversible)
   NAD+ [nucleus] -> NAD+ [cytosol]

4410. (reversible)
   ATP [nucleus] -> ATP [cytosol]

4411. (reversible)
   GTP [nucleus] -> GTP [cytosol]

4412. (reversible)
   O2 [lysosome] -> O2 [cytosol]

4413. (reversible)
   AMP [lysosome] -> AMP [cytosol]

4414. (reversible)
   CMP [lysosome] -> CMP [cytosol]

4415. (reversible)
   CoA [lysosome] -> CoA [cytosol]

4416. (reversible)
   H2O2 [lysosome] -> H2O2 [cytosol]

4417. (reversible)
   UDP [lysosome] -> UDP [cytosol]

4418. (reversible)
   CMP [Golgi apparatus] -> CMP [cytosol]

4419. (reversible)
   CoA [Golgi apparatus] -> CoA [cytosol]

4420. (reversible)
   H2O [Golgi apparatus] -> H2O [cytosol]

4421. (reversible)
   O2 [Golgi apparatus] -> O2 [cytosol]

4422. (reversible)
   ATP [Golgi apparatus] -> ATP [cytosol]
   Genes: ARCN1 or COPE or COPA or COPB1 or COPG2 or COPG1 or COPB2

4423. (reversible)
   H+ [Golgi apparatus] + K+ [cytosol] -> H+ [cytosol] + K+ [Golgi apparatus]
   Genes: SLC9A7 or SLC9A8

4424. (reversible)
   H+ [Golgi apparatus] + Na+ [cytosol] -> H+ [cytosol] + Na+ [Golgi apparatus]
   Genes: SLC9A7 or SLC9A8

4425. (reversible)
   GDP [Golgi apparatus] + H+ [Golgi apparatus] -> GDP [cytosol] + H+ [cytosol]
   Genes: KPNA6 or XPO7 or XPO6